Enzyme: Clk4
Organism: Mus musculus (translated from human by orthology)
Modification: phosphorylation
Protein name: Dual specificity protein kinase CLK4

Substrates and sites (the sources may list a subunit or partner of the modifying enzyme):
Abl1: Thr734 [SIGNOR; PMID 18794806]
Mitf: Tyr360 [REACH, SIGNOR; PMID 35092699]
Nr5a1: Ser203 [SIGNOR; PMID 35592512]